Flavobacterium_frigidarium_A4_bc51__testmultiplegenomes.RAST.fbamodel (TheMEMOLab/SalmonMicrobialGenomeAtlas_SMGA): Glycolysis / Gluconeogenesis
Organism: Flavobacterium frigidarium
17 reactions and 27 genes.
The model file names no subsystems; reactions are grouped by the subsystem or pathway that their identifiers have in BiGG, VMH, KEGG or MetaCyc, so a group may be only a fragment of its pathway.

1. ATP oxaloacetate carboxy lyase transphosphorylatingphosphoenolpyruvate forming, EC 4.1.1.49
   ATP + Oxaloacetate => ADP + CO2 + Phosphoenolpyruvate  (cytosol_0)
   Genes: Flavobacterium_frigidarium_A4_bc51__testmultiplegenomes.RAST.CDS.2056

2. ATP pyruvate 2 O phosphotransferase, EC 2.7.1.40
   ADP + Phosphoenolpyruvate + H+ => ATP + Pyruvate  (cytosol_0)
   Genes: Flavobacterium_frigidarium_A4_bc51__testmultiplegenomes.RAST.CDS.2552

3. pyruvate thiamin diphosphate acetaldehydetransferase decarboxylating, EC 1.2.4.1, 2.2.1.6, 4.1.1.1
   Pyruvate + TPP + H+ => CO2 + 2-Hydroxyethyl-ThPP  (cytosol_0)
   Genes: (Flavobacterium_frigidarium_A4_bc51__testmultiplegenomes.RAST.CDS.591 and Flavobacterium_frigidarium_A4_bc51__testmultiplegenomes.RAST.CDS.590) or (Flavobacterium_frigidarium_A4_bc51__testmultiplegenomes.RAST.CDS.1940 and Flavobacterium_frigidarium_A4_bc51__testmultiplegenomes.RAST.CDS.1871)

4. 2-(alpha-Hydroxyethyl)thiamine diphosphate:lipoamide, EC 1.2.4.1
   Lipoamide + 2-Hydroxyethyl-ThPP => TPP + S-Acetyldihydrolipoamide  (cytosol_0)
   Genes: Flavobacterium_frigidarium_A4_bc51__testmultiplegenomes.RAST.CDS.1940 and Flavobacterium_frigidarium_A4_bc51__testmultiplegenomes.RAST.CDS.1871

5. acetyl-CoA:enzyme N6-(dihydrolipoyl)lysine S-acetyltransferase, EC 2.3.1.12
   CoA + S-Acetyldihydrolipoamide => Acetyl-CoA + Dihydrolipoamide  (cytosol_0)
   Genes: Flavobacterium_frigidarium_A4_bc51__testmultiplegenomes.RAST.CDS.1870

6. 2 phospho D glycerate hydro lyase phosphoenolpyruvate forming, EC 4.2.1.11
   2-Phospho-D-glycerate <=> H2O + Phosphoenolpyruvate  (cytosol_0)
   Genes: Flavobacterium_frigidarium_A4_bc51__testmultiplegenomes.RAST.CDS.1788

7. D-Glyceraldehyde-3-phosphate:NAD+ oxidoreductase(phosphorylating), EC 1.2.1.12, 1.2.1.59
   NAD + Phosphate + Glyceraldehyde3-phosphate <=> NADH + H+ + 1,3-Bisphospho-D-glycerate  (cytosol_0)
   Genes: Flavobacterium_frigidarium_A4_bc51__testmultiplegenomes.RAST.CDS.693 or Flavobacterium_frigidarium_A4_bc51__testmultiplegenomes.RAST.CDS.1677 or Flavobacterium_frigidarium_A4_bc51__testmultiplegenomes.RAST.CDS.3121 or Flavobacterium_frigidarium_A4_bc51__testmultiplegenomes.RAST.CDS.1105

8. ATP:3-phospho-D-glycerate 1-phosphotransferase, EC 2.7.2.3
   ATP + 3-Phosphoglycerate <=> ADP + 1,3-Bisphospho-D-glycerate  (cytosol_0)
   Genes: Flavobacterium_frigidarium_A4_bc51__testmultiplegenomes.RAST.CDS.2332

9. beta-D-Glucose 6-phosphate ketol-isomerase, EC 5.3.1.9
   beta-D-Glucose 6-phosphate <=> D-fructose-6-phosphate  (cytosol_0)
   Genes: Flavobacterium_frigidarium_A4_bc51__testmultiplegenomes.RAST.CDS.2543 or Flavobacterium_frigidarium_A4_bc51__testmultiplegenomes.RAST.CDS.2454

10. D glyceraldehyde 3 phosphate aldose ketose isomerase, EC 5.3.1.1
   Glyceraldehyde3-phosphate <=> Glycerone-phosphate  (cytosol_0)
   Genes: Flavobacterium_frigidarium_A4_bc51__testmultiplegenomes.RAST.CDS.186

11. 2-Phospho-D-glycerate 2,3-phosphomutase, EC 5.4.2.1, 5.4.2.11, 5.4.2.12
   2-Phospho-D-glycerate <=> 3-Phosphoglycerate  (cytosol_0)
   Genes: Flavobacterium_frigidarium_A4_bc51__testmultiplegenomes.RAST.CDS.2947

12. Ethanol:NAD+ oxidoreductase, EC 1.1.1.1, 1.1.1.71
   NAD + Ethanol <=> NADH + H+ + Acetaldehyde  (cytosol_0)
   Genes: Flavobacterium_frigidarium_A4_bc51__testmultiplegenomes.RAST.CDS.1955

13. Acetaldehyde:NAD+ oxidoreductase, EC 1.2.1.3, 1.2.1.5
   H2O + NAD + Acetaldehyde => NADH + Acetate + 2 H+  (cytosol_0)
   Genes: Flavobacterium_frigidarium_A4_bc51__testmultiplegenomes.RAST.CDS.2650 or Flavobacterium_frigidarium_A4_bc51__testmultiplegenomes.RAST.CDS.1231

14. Acetate:CoA ligase (AMP-forming), EC 6.2.1.1
   ATP + CoA + Acetate => PPi + AMP + Acetyl-CoA + H+  (cytosol_0)
   Genes: Flavobacterium_frigidarium_A4_bc51__testmultiplegenomes.RAST.CDS.1992 or Flavobacterium_frigidarium_A4_bc51__testmultiplegenomes.RAST.CDS.1993 or Flavobacterium_frigidarium_A4_bc51__testmultiplegenomes.RAST.CDS.593

15. Acetaldehyde:NADP+ oxidoreductase, EC 1.2.1.3, 1.2.1.4, 1.2.1.5
   H2O + NADP + Acetaldehyde => NADPH + Acetate + 2 H+  (cytosol_0)
   Genes: Flavobacterium_frigidarium_A4_bc51__testmultiplegenomes.RAST.CDS.2485 or Flavobacterium_frigidarium_A4_bc51__testmultiplegenomes.RAST.CDS.944

16. alpha-D-Glucose 1-phosphate 1,6-phosphomutase, EC 5.4.2.2, 5.4.2.5
   Glucose-1-phosphate <=> D-glucose-6-phosphate  (cytosol_0)
   Genes: Flavobacterium_frigidarium_A4_bc51__testmultiplegenomes.RAST.CDS.1618

17. D glucose 1 epimerase, EC 5.1.3.3
   D-Glucose <=> beta-D-Glucose  (cytosol_0)
   Genes: Flavobacterium_frigidarium_A4_bc51__testmultiplegenomes.RAST.CDS.934